One subsystem of KBase model GCF_001305655.1, a genome-scale metabolic model of Halanaeroarchaeum sulfurireducens: 5 reactions and 2 genes.
The model file names no subsystems; reactions are grouped by the subsystem or pathway that their identifiers have in BiGG, VMH, KEGG or MetaCyc, so a group may be only a fragment of its pathway.

1. carbonate hydro-lyase (carbon-dioxide-forming), EC 4.2.1.1
   H+ + H2CO3 ⇌ H2O + CO2  (cytosol)
   Genes: HLASA_RS02140

2. ammonia:ferricytochrome-c oxidoreductase, EC 1.7.2.2
   2 H2O + NH3 + 6 Cytochrome c3+ → 8 H+ + Nitrite + 6 Cytochrome c2+  (cytosol)

3. ammonium-hydroxide:NADP+ oxidoreductase, EC 1.6.6.-, 1.7.1.15, 1.7.1.4
   3 NADH + 5 H+ + Nitrite → 2 H2O + 3 NAD + NH3  (cytosol)
   Genes: HLASA_RS09065

4. Nitrite reductase (NAD(P)H), EC 1.7.1.4
   3 NADPH + 5 H+ + Nitrite → 2 H2O + 3 NADP + NH3  (cytosol)
   Genes: HLASA_RS09065

5. Ammonia:ferredoxin oxidoreductase, EC 1.7.7.1
   8 H+ + Nitrite + 6 Reducedferredoxin → 2 H2O + NH3 + 6 Oxidizedferredoxin  (cytosol)

Subsystem: Nitrogen metabolism